Ectoine biosynthesis in Rhizobium freirei PRF 81

Class: Amine and polyamine biosynthesis. Proteins placed by automatic annotation (unreviewed entries).

Sub-pathway: L-ectoine from L-aspartate 4-semialdehyde
Step 1 of 3: diaminobutyrate--2-oxoglutarate transaminase (EC 2.6.1.76). Genes: ectB (RHSP_05033, N6UT10)
  L-2,4-diaminobutanoate + 2-oxoglutarate = L-aspartate 4-semialdehyde + L-glutamate [RHEA:11160]
